Organism: Panicum hallii ("FIL2")

Inferred computationally, by protein orthology, from the curated rice pathway; names of forms and residue numbers follow that pathway's proteins.

Steps (the source gives no order):

(1) Localization of SPL13
Inputs: Homologues of SPL13 [cytosol]
Outputs: Homologues of SPL13 [nucleoplasm]
Where:
  Homologues of SPL13 = any of GQ55_2G372200, GQ55_2G372100

(2) Localization of SPL14
Inputs: GQ55_6G248800 [cytosol]
Outputs: GQ55_6G248800 [nucleoplasm]

(3) Localization of SPL16
Inputs: GQ55_6G265100 [cytosol]
Outputs: GQ55_6G265100 [nucleoplasm]

(4) Localization of GRF6
Inputs: GQ55_9G100200 [cytosol]
Outputs: GQ55_9G100200 [nucleoplasm]

(5) Formation of RGB1-GS3 complex
Inputs: GQ55_9G447100 + GQ55_9G137200
Outputs: RGB1-GS3 complex
Compartment: plasma membrane
Where:
  RGB1-GS3 complex = complex of GQ55_9G447100, GQ55_9G137200

Participating genes (sub-pathways included) (95): GQ55_1G014400, GQ55_1G089800, GQ55_1G092800, GQ55_1G264300, GQ55_1G276700, GQ55_1G371500, GQ55_1G374600, GQ55_1G397100, GQ55_1G427800, GQ55_1G438100, GQ55_1G452100, GQ55_2G023000, GQ55_2G200100, GQ55_2G291100, GQ55_2G372100, GQ55_2G372200, GQ55_2G412300, GQ55_3G020600, GQ55_3G070600, GQ55_3G109800, GQ55_3G113500, GQ55_3G159800, GQ55_3G171100, GQ55_3G173800, GQ55_3G197700, GQ55_3G203800, GQ55_3G405600, GQ55_3G423200, GQ55_3G463500, GQ55_3G468200, GQ55_3G474300, GQ55_4G021700, GQ55_4G038200, GQ55_4G045900, GQ55_4G103600, GQ55_4G115500, GQ55_4G227700, GQ55_4G279700, GQ55_4G307200, GQ55_4G326300, GQ55_4G355600, GQ55_4G368800, GQ55_5G032100, GQ55_5G124100, GQ55_5G156000, GQ55_5G198000, GQ55_5G207500, GQ55_5G211100, GQ55_5G227400, GQ55_5G235300, GQ55_5G405500, GQ55_5G434500, GQ55_5G509600, GQ55_5G519300, GQ55_5G520600, GQ55_6G008300, GQ55_6G037200, GQ55_6G043500, GQ55_6G196600, GQ55_6G230900, GQ55_6G248800, GQ55_6G265100, GQ55_7G120400, GQ55_7G150900, GQ55_7G170600, GQ55_7G303600, GQ55_7G316500, GQ55_7G319600, GQ55_7G327100, GQ55_7G342900, GQ55_8G022300, GQ55_8G075100, GQ55_8G183500, GQ55_8G187600, GQ55_8G199200, GQ55_8G226800, GQ55_9G013200, GQ55_9G043500, GQ55_9G061300, GQ55_9G089800, GQ55_9G100200, GQ55_9G137200, GQ55_9G155000, GQ55_9G189100, GQ55_9G210900, GQ55_9G217100, GQ55_9G252400, GQ55_9G390000, GQ55_9G413800, GQ55_9G447100, GQ55_9G490800, GQ55_9G538900, GQ55_9G585500, GQ55_9G600500, GQ55_9G625700

Pathway: Regulation of seed size
Plant Reactome R-PHA-9035605

Part of: Seed development
Contains the pathways:
- Brassinosteroid signaling
- Auxin signalling